# mRNA surveillance pathway - Scleropages formosus (Asian bonytongue)
KEGG pathway sfm03015
Organism: Scleropages formosus (Asian bonytongue) (Eukaryotes > Animals > Fishes > other Teleostei)
Derived from the reference map by orthology, which does not show that the pathway is active here.
Class: Genetic Information Processing > Translation

[Interactions and regulation (reference wiring, genes placed by orthology)]
ncbp1 binds ncbp2 and upf1.
nudt21/108933968 [NUDT21] binds cpsf7/108920919 [CPSF6_7]/108936530 [CPSF6_7].
clp1 binds pcf11.
The complex of fip1l1a/108928989 [FIP1L1] + cpsf3 + cpsf2 + cpsf1 + cpsf4 binds the complex of wdr33 + wdr82 + ppp1cc group (ppp1cc, ppp1caa, 108919391 [PPP1C], 108921956 [PPP1C], 108922004 [PPP1C], 108929319 [PPP1C], 108934323 [PPP1C]) + ssu72/108928197 [SSU72].
nxf1a binds nxt2.
sympk binds the complex of cstf1 + cstf2 + cstf3.
msi1b group (msi1b, dazap1, msi2b, 108921740 [MSI], 108933524 [MSI]) binds pabpc1b group (pabpc1b, pabpc1l, pabpc4, 108927847 [PABPC], 108940587 [PABPC], 108940707 [PABPC]).
108925494 [ETF1]/108934054 [ETF1] binds the complex of upf1 + upf2 + upf3b/upf3a.
The complex of upf1 + upf2 + upf3b/upf3a binds gspt1/108937448 [ERF3].
gspt1/108937448 [ERF3] binds pabpc1b group.
smg1 binds ppp2cb group (ppp2cb, ppp2r1ba, ppp2r2d, ppp2r2ab, ppp2r2c, ppp2r2bb, ppp2r3c, ppp2r3b, ppp2r3a, ppp2r5d, ppp2r5eb, ppp2r5b, ppp2r5a, ppp2r5ca, 108929745 [PPP2C], 108934452 [PPP2C], 108938118 [PPP2C], 108928737 [PPP2R1], 108936847 [PPP2R2], 108920451 [PPP2R3], 108927562 [PPP2R3], 108920373 [PPP2R5], 108930818 [PPP2R5], 108941963 [PPP2R5]) and smg7.
smg1 activates upf1 by phosphorylation and binding.
smg7 binds smg5 and upf1.
smg5 binds upf1.
ppp2cb group binds smg5 and smg6.
smg6 binds upf1.
hbs1l binds pelo.

[Genes]
rnmt (108927854): mRNA cap guanine-N7 methyltransferase isoform X1 [K00565; EC 2.1.1.56]
108925494: eukaryotic peptide chain release factor subunit 1-like [K03265]
108934054: eukaryotic peptide chain release factor subunit 1 [K03265]
gspt1 (108927585): LOW QUALITY PROTEIN: eukaryotic peptide chain release factor GTP-binding subunit ERF3A [K03267]
108937448: eukaryotic peptide chain release factor GTP-binding subunit ERF3A-like [K03267]
108928737: serine/threonine-protein phosphatase 2A 65 kDa regulatory subunit A alpha isoform-like [K03456]
ppp2r1ba (108936239): serine/threonine-protein phosphatase 2A 65 kDa regulatory subunit A beta isoform [K03456]
ppp2r2d (108918894): serine/threonine-protein phosphatase 2A 55 kDa regulatory subunit B delta isoform [K04354]
ppp2r2ab (108923631): serine/threonine-protein phosphatase 2A 55 kDa regulatory subunit B alpha isoform [K04354]
ppp2r2c (108924200): protein phosphatase 2, regulatory subunit B, gamma isoform X1 [K04354]
ppp2r2bb (108934333): serine/threonine-protein phosphatase 2A 55 kDa regulatory subunit B beta isoform isoform X2 [K04354]
108936847: serine/threonine-protein phosphatase 2A 55 kDa regulatory subunit B beta isoform isoform X1 [K04354]
108929745: serine/threonine-protein phosphatase 2A catalytic subunit alpha isoform-like [K04382; EC 3.1.3.16]
ppp2cb (108929931): serine/threonine-protein phosphatase 2A catalytic subunit beta isoform [K04382; EC 3.1.3.16]
108934452: serine/threonine-protein phosphatase 2A catalytic subunit alpha isoform [K04382; EC 3.1.3.16]
108938118: serine/threonine-protein phosphatase 2A catalytic subunit beta isoform-like [K04382; EC 3.1.3.16]
sympk (108924824): symplekin [K06100]
108919391: serine/threonine-protein phosphatase alpha-2 isoform-like [K06269; EC 3.1.3.16]
108921956: serine/threonine-protein phosphatase PP1-gamma catalytic subunit-like [K06269; EC 3.1.3.16]
108922004: serine/threonine-protein phosphatase PP1-beta catalytic subunit-like [K06269; EC 3.1.3.16]
108929319: serine/threonine-protein phosphatase PP1-beta catalytic subunit-like isoform X1 [K06269; EC 3.1.3.16]
108934323: serine/threonine-protein phosphatase PP1-beta catalytic subunit [K06269; EC 3.1.3.16]
ppp1cc (108936091): serine/threonine-protein phosphatase PP1-gamma catalytic subunit [K06269; EC 3.1.3.16]
ppp1caa (108941815): serine/threonine-protein phosphatase alpha-2 isoform-like [K06269; EC 3.1.3.16]
pelo (108919382): protein pelota homolog [K06965]
smg1 (108937355): serine\/threonine-protein kinase SMG1 isoform X1 [K08873; EC 2.7.11.1]
smg6 (108932064): telomerase-binding protein EST1A isoform X1 [K11124; EC 3.1.-.-]
smg5 (108926799): protein SMG5 isoform X1 [K11125]
ppp2r3c (108919487): serine/threonine-protein phosphatase 2A regulatory subunit B'' subunit gamma [K11583]
108920451: serine/threonine-protein phosphatase 2A regulatory subunit B'' subunit beta-like [K11583]
ppp2r3b (108926497): serine/threonine-protein phosphatase 2A regulatory subunit B'' subunit beta isoform X1 [K11583]
108927562: serine/threonine-protein phosphatase 2A regulatory subunit B'' subunit alpha-like isoform X1 [K11583]
ppp2r3a (108935207): serine/threonine-protein phosphatase 2A regulatory subunit B'' subunit alpha isoform X1 [K11583]
ppp2r5d (108918062): serine/threonine-protein phosphatase 2A 56 kDa regulatory subunit delta isoform [K11584]
ppp2r5eb (108919647): serine/threonine-protein phosphatase 2A 56 kDa regulatory subunit epsilon isoform isoform X2 [K11584]
108920373: serine/threonine-protein phosphatase 2A 56 kDa regulatory subunit beta isoform-like [K11584]
ppp2r5b (108925472): serine/threonine-protein phosphatase 2A 56 kDa regulatory subunit beta isoform [K11584]
ppp2r5a (108929320): serine/threonine-protein phosphatase 2A 56 kDa regulatory subunit alpha isoform isoform X1 [K11584]
108930818: serine/threonine-protein phosphatase 2A 56 kDa regulatory subunit gamma isoform-like isoform X1 [K11584]
ppp2r5ca (108941504): serine/threonine-protein phosphatase 2A 56 kDa regulatory subunit gamma isoform isoform X1 [K11584]
108941963: serine/threonine-protein phosphatase 2A 56 kDa regulatory subunit epsilon isoform-like isoform X1 [K11584]
ddx39b (108935641): spliceosome RNA helicase DDX39B [K12812; EC 5.6.2.7]
108930936: LOW QUALITY PROTEIN: apoptotic chromatin condensation inducer in the nucleus-like [K12875]
acin1a (108937851): apoptotic chromatin condensation inducer in the nucleus [K12875]
acin1b (114911832): apoptotic chromatin condensation inducer in the nucleus-like isoform X1 [K12875]
rbm8a (108926771): RNA-binding protein 8A-like [K12876]
rbm8a (108930384): RNA-binding protein 8A isoform X1 [K12876]
108935161: protein mago nashi homolog [K12877]
magoh (108935435): protein mago nashi homolog [K12877]
108936956: THO complex subunit 4-like [K12881]
108939760: THO complex subunit 4-like isoform X1 [K12881]
ncbp1 (108938681): nuclear cap-binding protein subunit 1 isoform X1 [K12882]
ncbp2 (108921603): nuclear cap-binding protein subunit 2 [K12883]
108920837: eukaryotic initiation factor 4A-III [K13025; EC 5.6.2.7]
108933725: eukaryotic initiation factor 4A-III [K13025; EC 5.6.2.7]
fus (108941662): RNA-binding protein FUS [K13098]
pnn (108919420): pinin [K13114]
108936641: pinin-like [K13114]
pabpc1b (108919323): polyadenylate-binding protein 1 isoform X1 [K13126]
108927847: polyadenylate-binding protein 1-like isoform X1 [K13126]
pabpc1l (108930432): embryonic polyadenylate-binding protein B-like isoform X1 [K13126]
pabpc4 (108931291): polyadenylate-binding protein 4 [K13126]
108940587: polyadenylate-binding protein 1-like [K13126]
108940707: polyadenylate-binding protein 1-like [K13126]
srrm1 (108930737): serine\/arginine repetitive matrix protein 1 isoform X1 [K13171]
rngtt (108929338): mRNA-capping enzyme [K13917; EC 2.7.7.50, 3.6.1.74]
nxf1a (108925402): nuclear RNA export factor 1 isoform X1 [K14284]
nxt2 (108925409): NTF2-related export protein 2 [K14285]
pym1 (108939193): partner of Y14 and mago isoform X1 [K14294]
casc3 (108918804): protein CASC3 isoform X1 [K14323]
sap18 (108926935): histone deacetylase complex subunit SAP18 [K14324]
108930251: RNA-binding protein with serine-rich domain 1-like isoform X1 [K14325]
rnps1 (108940976): RNA-binding protein with serine-rich domain 1 [K14325]
upf1 (108930585): regulator of nonsense transcripts 1 isoform X1 [K14326; EC 5.6.2.5, 5.6.2.3]
upf2 (108931527): regulator of nonsense transcripts 2 isoform X1 [K14327]
upf3b (108923013): regulator of nonsense transcripts 3B isoform X1 [K14328]
upf3a (108928964): regulator of nonsense transcripts 3A-like isoform X1 [K14328]
papola (108924084): poly(A) polymerase alpha isoform X1 [K14376; EC 2.7.7.19]
papolg (108927115): poly(A) polymerase gamma-like isoform X1 [K14376; EC 2.7.7.19]
papolg (108933807): poly(A) polymerase gamma [K14376; EC 2.7.7.19]
108927544: polyadenylate-binding protein 2-B-like isoform X1 [K14396]
108930093: polyadenylate-binding protein 2-B-like isoform X1 [K14396]
pabpn1l (108934578): embryonic polyadenylate-binding protein 2 isoform X1 [K14396]
nudt21 (108918993): cleavage and polyadenylation specificity factor subunit 5 isoform X1 [K14397]
108933968: cleavage and polyadenylation specificity factor subunit 5 [K14397]
108920919: cleavage and polyadenylation specificity factor subunit 6 isoform X1 [K14398]
108936530: cleavage and polyadenylation specificity factor subunit 6-like isoform X1 [K14398]
cpsf7 (108941214): cleavage and polyadenylation specificity factor subunit 7 isoform X1 [K14398]
clp1 (108935929): polyribonucleotide 5'-hydroxyl-kinase Clp1 [K14399; EC 2.7.1.78]
pcf11 (108924723): LOW QUALITY PROTEIN: pre-mRNA cleavage complex 2 protein Pcf11 [K14400]
cpsf1 (108919291): cleavage and polyadenylation specificity factor subunit 1 isoform X1 [K14401]
cpsf2 (108923973): cleavage and polyadenylation specificity factor subunit 2 [K14402]
cpsf3 (108929323): cleavage and polyadenylation specificity factor subunit 3 [K14403; EC 3.1.27.-]
cpsf4 (108926307): cleavage and polyadenylation specificity factor subunit 4 [K14404]
fip1l1a (108922810): pre-mRNA 3'-end-processing factor FIP1 isoform X1 [K14405]
108928989: pre-mRNA 3'-end-processing factor FIP1-like [K14405]
cstf1 (108923375): cleavage stimulation factor subunit 1 [K14406]
cstf2 (108923144): cleavage stimulation factor subunit 2 isoform X1 [K14407]
cstf3 (108941183): cleavage stimulation factor subunit 3 [K14408]
smg7 (108935216): protein SMG7 isoform X1 [K14409]
108921740: RNA-binding protein Musashi homolog 2 isoform X1 [K14411]
msi1b (108921874): RNA-binding protein Musashi homolog 1 isoform X1 [K14411]
dazap1 (108930589): DAZ-associated protein 1 isoform X1 [K14411]
msi2b (108932199): RNA-binding protein Musashi homolog 2 isoform X1 [K14411]
108933524: RNA-binding protein Musashi homolog 1-like isoform X1 [K14411]
hbs1l (108920555): HBS1-like protein isoform X1 [K14416]
wdr82 (108940226): WD repeat-containing protein 82 [K14962]
wdr33 (108926833): pre-mRNA 3' end processing protein WDR33 [K15542]
ssu72 (108922700): RNA polymerase II subunit A C-terminal domain phosphatase SSU72 [K15544; EC 3.1.3.16]
108928197: RNA polymerase II subunit A C-terminal domain phosphatase SSU72-like [K15544; EC 3.1.3.16]
ddx19a (108939406): ATP-dependent RNA helicase DDX19A isoform X1 [K18655; EC 5.6.2.7]
gle1 (108921879): nucleoporin GLE1 [K18723]
108918549: TAR DNA-binding protein 43-like isoform X1 [K23600]
tardbpa (108923254): TAR DNA-binding protein 43 isoform X1 [K23600]
